Organism: Homo sapiens

Components:
- MAOA (Amine oxidase [flavin-containing] A, UniProt P21397)
- WDFY2 (WD repeat and FYVE domain-containing protein 2, UniProt Q96P53)
- MIEF1 (Mitochondrial dynamics protein MIEF1, UniProt Q9NQG6)

hu.MAP: huMAP3_05905.1
Evidence: machine learning method evidence used in automatic assertion (ECO:0008004)

Complex: Predicted complex MAOA-MIEF1-WDFY2
Complex Portal accession: CPX-24855